L-arabinose degradation via L-ribulose in Belliella pelovolcani

Class: Carbohydrate degradation. Proteins placed by automatic annotation (unreviewed entries).

Sub-pathway: D-xylulose 5-phosphate from L-arabinose (bacterial route)
Step 1 of 3: L-arabinose isomerase (EC 5.3.1.4). Genes: araA (SAMN05421761_10663, A0A1N7MGU1)
  beta-L-arabinopyranose = L-ribulose [RHEA:14821]
Step 2 of 3: ribulokinase (EC 2.7.1.16). Genes: araB (SAMN05421761_10653, A0A1N7MFV2)
  D-ribulose + ATP = D-ribulose 5-phosphate + ADP + H(+) [RHEA:17601]
  L-ribulose + ATP = L-ribulose 5-phosphate + ADP + H(+) [RHEA:22072]
